Organism: Physcomitrium patens
Source: MapMan bin assignment (MapMan store resource 542)

Genes assigned to this bin (2):
- pp3c21_14080v3.1
- pp3c9_4450v3.1

MapMan bin: Solute transport > carrier-mediated transport > APC superfamily > AAAP family > proline transporter (ProT)
Identifier: 24.2.3.4.3
Parent bin: Solute transport > carrier-mediated transport > APC superfamily > AAAP family
